Reactions with no subsystem in Eremococcus coleocola ACS 139 V Col8
Subsystem of AGORA2 Eremococcus coleocola ACS 139 V Col8, a genome-scale metabolic model of Eremococcus coleocola ACS 139 V Col8, version 2.01. It holds 11 reactions and 14 genes.

1. ATP synthase (four protons for one ATP), EC 3.6.3.14
   ADP [cytosol] + 4 proton [extracellular space] + hydrogenphosphate [cytosol] → ATP [cytosol] + Water [cytosol] + 3 proton [cytosol]
   Genes: (HMPREF9257_RS07225 or HMPREF9257_RS03215) and (HMPREF9257_RS03230 or HMPREF9257_RS07240) and (HMPREF9257_RS03225 or HMPREF9257_RS07235) and unknown genes and (HMPREF9257_RS03220 or HMPREF9257_RS07230) and unknown gene
   MetaNetX MNXR81785

2. cytochrome oxidase bd (ubiquinol-8: 2 protons), EC 1.10.3.14
   2 proton [cytosol] + 0.5 O2 [cytosol] + Ubiquinol-8 [cytosol] → Water [cytosol] + 2 proton [extracellular space] + Ubiquinone-8 [cytosol]
   Genes: (HMPREF9257_RS01955 and HMPREF9257_RS01950) or unknown genes and HMPREF9257_RS01945 and HMPREF9257_RS01940 and unknown gene)
   MetaNetX MNXR55178

3. hydrogenase (ubiquinone-8: 2 protons), EC 1.12.99.6
   Hydrogen [cytosol] + 2 proton [cytosol] + Ubiquinone-8 [cytosol] → 2 proton [extracellular space] + Ubiquinol-8 [cytosol]
   Genes: unknown genes and HMPREF9257_RS01955 and unknown genes
   MetaNetX MNXR69266

4. NADH dehydrogenase (ubiquinone-8 ), EC 1.6.5.3
   proton + Nicotinamide adenine dinucleotide - reduced + Ubiquinone-8 → Nicotinamide adenine dinucleotide + Ubiquinol-8  (cytosol)
   Genes: HMPREF9257_RS01960
   MetaNetX MNXR83430

5. NADH dehydrogenase (ubiquinone-8 & 3.5 protons), EC 1.6.5.3
   4.5 proton [cytosol] + Nicotinamide adenine dinucleotide - reduced [cytosol] + Ubiquinone-8 [cytosol] → 3.5 proton [extracellular space] + Nicotinamide adenine dinucleotide [cytosol] + Ubiquinol-8 [cytosol]
   Genes: HMPREF9257_RS08330
   MetaNetX MNXR83431

6. NADH dehydrogenase (demethylmenaquinone-8 & 2.8 protons), EC 1.6.5.3
   2-Demethylmenaquinone 8 [cytosol] + 3.8 proton [cytosol] + Nicotinamide adenine dinucleotide - reduced [cytosol] → 2-Demethylmenaquinol 8 [cytosol] + 2.8 proton [extracellular space] + Nicotinamide adenine dinucleotide [cytosol]
   Genes: HMPREF9257_RS08330
   MetaNetX MNXR69517

7. NADH dehydrogenase (demethylmenaquinone-8 & 0 protons), EC 1.6.5.3
   2-Demethylmenaquinone 8 + proton + Nicotinamide adenine dinucleotide - reduced → 2-Demethylmenaquinol 8 + Nicotinamide adenine dinucleotide  (cytosol)
   Genes: HMPREF9257_RS01960
   MetaNetX MNXR26765

8. cytochrome oxidase bd (menaquinol-8: 2 protons), EC 1.10.3.12
   2 proton [cytosol] + Menaquinol 8 [cytosol] + 0.5 O2 [cytosol] → Water [cytosol] + 2 proton [extracellular space] + Menaquinone 8 [cytosol]
   Genes: HMPREF9257_RS01955 or HMPREF9257_RS01950
   MetaNetX MNXR68616

9. NADH dehydrogenase (menaquinone-8 & 0 protons), EC 1.6.5.3
   proton + Menaquinone 8 + Nicotinamide adenine dinucleotide - reduced → Menaquinol 8 + Nicotinamide adenine dinucleotide  (cytosol)
   Genes: HMPREF9257_RS01960
   MetaNetX MNXR83428

10. NADH dehydrogenase (menaquinone-8 & 2 protons), EC 1.6.5.3
   3 proton [cytosol] + Menaquinone 8 [cytosol] + Nicotinamide adenine dinucleotide - reduced [cytosol] → 2 proton [extracellular space] + Menaquinol 8 [cytosol] + Nicotinamide adenine dinucleotide [cytosol]
   Genes: HMPREF9257_RS08330
   MetaNetX MNXR69516

11. bio1
   0.0030965 10-Formyltetrahydrofolate + 0.0030965 2-Demethylmenaquinone 8 + 0.0030965 5-Methyltetrahydrofolate + 0.0030965 acyl carrier protein + 0.025011 Peptidoglycan polymer (n subunits) + 0.0030965 Adenosylcobalamin + 0.42793 L-alanine + 0.0030965 S-Adenosyl-L-methionine + 0.2467 L-arginine + 0.20083 L-asparagine + 0.20083 L-aspartate + 40.1102 ATP + 0.0030965 calcium(2+) + 0.0030965 Chloride + 0.010648 cardiolipin (tetraoctadecanoyl, n-C18:0) + 0.010648 cardiolipin (14-methyl-hexadecanoyl, anteiso-C17) + 0.010648 cardiolipin (15-methyl-hexadecanoyl, iso-C17) + 0.0030965 Coenzyme A + 0.0030965 Co2+ + 0.084104 CTP + 0.0030965 Cu2+ + 0.076147 L-cysteine + 0.019547 dATP + 0.012497 dCTP + 0.012497 dGTP + DNA replication + 0.019547 dTTP + 0.0030965 Flavin adenine dinucleotide oxidized + 0.0030965 Fe2+ + 0.0030965 Fe3+ + 0.21909 L-glutamine + 0.21909 L-glutamate + 0.50987 Glycine + 0.001806 glycerol teichoic acid (n=45), linked, unsubstituted + 0.001806 glycerol teichoic acid (n=45), linked, D-ala substituted + 0.001806 glycerol teichoic acid (n=45), linked, glucose substituted + 0.0030965 Reduced glutathione + 0.13541 GTP + 35.5403 Water + 0.079264 L-histidine + 0.2418 L-isoleucine + 0.0030965 potassium + 0.37539 L-leucine + 0.28544 L-lysine + 0.1278 L-methionine + 0.0030965 magnesium + 0.0030965 Mn2+ + 0.0030965 Menaquinone 8 + 0.0030965 Nicotinamide adenine dinucleotide + 0.0030965 Nicotinamide adenine dinucleotide phosphate + 0.010648 phosphatidylethanolamine (dioctadecanoyl, n-C18:0) + 0.010648 Phosphatidylethanolamine (14-methyl-hexadecanoyl, anteiso-C17) + 0.010648 Phosphatidylethanolamine (15-methyl-hexadecanoyl, iso-C17) + 0.010648 Phosphatidylglycerol (dioctadecanoyl, n-C18:0) + 0.010648 Phosphatidylglycerol (14-methyl-hexadecanoyl, anteiso-C17) + 0.010648 Phosphatidylglycerol (15-methyl-hexadecanoyl, iso-C17) + 0.15452 L-phenylalanine + 0.0030965 Protoheme + 0.18435 L-proline + Protein biosynthesis + 0.0030965 Putrescine + 0.0030965 Pyridoxal 5-phosphate + 0.0030965 Ubiquinone-8 + 0.0030965 Riboflavin + RNA transcription + 0.17946 L-serine + 0.0030965 Siroheme + 0.0030965 sulfate + 0.0030965 Spermidine + 0.001885 minor teichoic acid (acetylgalactosamine glucose phosphate, n=30) + 0.001806 teichuronic acid (GlcA + GalNac, 45 repeating unit) + 0.0030965 5,6,7,8-Tetrahydrofolate + 0.0030965 Thiamine diphosphate + 0.21107 L-threonine + 0.047202 L-tryptophan + 0.12068 L-tyrosine + 0.025011 Undecaprenyl diphosphate + 0.001806 UDP-D-glucuronate + 0.090832 UTP + 0.35223 L-valine + 0.0030965 Zinc → 0.025011 Peptidoglycan polymer (n-1 subunits) + 40 ADP + 0.0030965 apoprotein + Produced biomass + 0.0030965 Cobinamide + 0.0030965 5,6-Dimethylbenzimidazole + 40 proton + 39.9969 hydrogenphosphate + 0.48461 Diphosphate  (cytosol)